Pyruvate metabolism in Anaeroglobus geminatus F0357
Subsystem of AGORA2 Anaeroglobus geminatus F0357, a genome-scale metabolic model of Anaeroglobus geminatus F0357, version 2.01. It holds 12 reactions and 13 genes.

1. acetate kinase, EC 2.7.2.1
   Acetate + ATP <=> Acetyl phosphate + ADP  (cytosol)
   Genes: HMPREF0080_RS05905

2. phosphotransacetylase, EC 2.3.1.8
   Acetyl-CoA + phosphate <=> Acetyl phosphate + CoA  (cytosol)
   Genes: HMPREF0080_RS00740

3. alcohol dehydrogenase (glycerol), EC 1.1.1.1
   D-Glyceraldehyde + H+ + NADH <=> Glycerol + NAD+  (cytosol)
   Genes: HMPREF0080_RS01135

4. alcohol dehydrogenase (butanol), EC 1.1.1.-
   butanol + NAD+ <=> Butanal + H+ + NADH  (cytosol)
   Genes: unknown gene and HMPREF0080_RS03820

5. Hydroxyacylglutathione Hydrolase, EC 3.1.2.6
   H2O + (R)-S-lactoylglutathionate(1-) => Reduced glutathione + H+ + D-lactate  (cytosol)
   Genes: HMPREF0080_RS06410

6. Lactaldehyde Dehydrogenase, EC 1.2.1.22
   H2O + (S)-lactaldehyde + NAD+ => 2 H+ + L-lactate + NADH  (cytosol)
   Genes: HMPREF0080_RS08770

7. L-Lactate dehydrogenase, irreversible
   2 Ferricytochrome c + L-lactate => 2 Ferrocytochrome C + 2 H+ + Pyruvate  (cytosol)
   Genes: HMPREF0080_RS00730 or HMPREF0080_RS05445 or HMPREF0080_RS06595

8. pyruvate formate lyase, EC 2.3.1.54
   CoA + Pyruvate => Acetyl-CoA + Formate  (cytosol)
   Genes: HMPREF0080_RS01790

9. Acetyl-CoA:carbon-dioxide ligase (ADP-forming), EC 6.4.1.2
   Acetyl-CoA + Carboxybiotin-carboxyl-carrier protein => Holocarboxylase (biotin covalent bound to Lys residue of apoC) + Malonyl-CoA  (cytosol)
   Genes: HMPREF0080_RS05860 and HMPREF0080_RS05860

10. Pyruvate-flavodoxin oxidoreductase (EC 1.2.7.-), EC 1.2.7.1
   Acetyl-CoA + CO2 + Reduced ferredoxin <=> CoA + Oxidized ferredoxin + H+ + Pyruvate  (cytosol)
   Genes: HMPREF0080_RS03840 or HMPREF0080_RS06570

11. L-Lactate dehydrogenase (ubiquinone), EC 1.1.2.3
   L-lactate + Ubiquinone-8 => Pyruvate + Ubiquinol-8  (cytosol)
   Genes: HMPREF0080_RS06595 or HMPREF0080_RS00730 or HMPREF0080_RS05445

12. L-Lactate dehydrogenase (menaquinone), EC 1.1.2.3
   L-lactate + Menaquinone 8 => Menaquinol 8 + Pyruvate  (cytosol)
   Genes: HMPREF0080_RS05445 or HMPREF0080_RS00730 or HMPREF0080_RS06595